A KEGG organism pathway
Organism: Halalkaliarchaeum sp. AArc-CO (Prokaryotes > Archaea > Methanobacteriota > Halalkaliarchaeum)
Projected from a reference pathway through KEGG orthologs, so not all of it need apply to this organism.

[Reaction sequence 1 (genes listed for only part of it)]
1) GTP => 2,5-Diamino-6-(5-phospho-D-ribosylamino)pyrimidin-4(3H)-one. Reaction R00425. No gene is listed for this step.
2) 2,5-Diamino-6-(5-phospho-D-ribosylamino)pyrimidin-4(3H)-one => 2,5-Diamino-6-(5-phospho-D-ribitylamino)pyrimidin-4(3H)-one. 2,5-Diamino-6-(5-phospho-D-ribosylamino)pyrimidin-4(3H)-one + NADH + H+ <=> 2,5-Diamino-6-(5-phospho-D-ribitylamino)pyrimidin-4(3H)-one + NAD+ (R09375, EC 1.1.1.302). Catalysed by 2,5-diamino-6-(ribosylamino)-4(3H)-pyrimidinone 5'-phosphate reductase: ribD (AArcCO_1558). Alternatively: 2,5-Diamino-6-(5-phospho-D-ribosylamino)pyrimidin-4(3H)-one + NADPH + H+ <=> 2,5-Diamino-6-(5-phospho-D-ribitylamino)pyrimidin-4(3H)-one + NADP+ (R09376, EC 1.1.1.302). Catalysed by 2,5-diamino-6-(ribosylamino)-4(3H)-pyrimidinone 5'-phosphate reductase: ribD.
3) 2,5-Diamino-6-(5-phospho-D-ribitylamino)pyrimidin-4(3H)-one => 5-Amino-6-(5'-phospho-D-ribitylamino)uracil. Reaction R09377. No gene is listed for this step.
4) 5-Amino-6-(5'-phospho-D-ribitylamino)uracil => 5-Amino-6-(1-D-ribitylamino)uracil. Reaction R07280. No gene is listed for this step.
5) New starting compound: D-Ribulose 5-phosphate => L-3,4-Dihydroxybutan-2-one 4-phosphate. D-Ribulose 5-phosphate <=> L-3,4-Dihydroxybutan-2-one 4-phosphate + Formate (R07281, EC 4.1.99.12). Catalysed by 3,4-dihydroxy 2-butanone 4-phosphate synthase: ribB (AArcCO_0121).
6) 5-Amino-6-(1-D-ribitylamino)uracil + L-3,4-Dihydroxybutan-2-one 4-phosphate => 6,7-Dimethyl-8-(D-ribityl)lumazine. 5-Amino-6-(1-D-ribitylamino)uracil + L-3,4-Dihydroxybutan-2-one 4-phosphate <=> 6,7-Dimethyl-8-(D-ribityl)lumazine + 2 H2O + Orthophosphate (R04457, EC 2.5.1.78). Catalysed by 6,7-dimethyl-8-ribityllumazine synthase: ribH (AArcCO_2278).
7) 6,7-Dimethyl-8-(D-ribityl)lumazine => Riboflavin. 2 6,7-Dimethyl-8-(D-ribityl)lumazine <=> Riboflavin + 5-Amino-6-(1-D-ribitylamino)uracil (R00066, EC 2.5.1.9). Catalysed by riboflavin synthase: ribC (AArcCO_2675).
8) Riboflavin => FMN. Reaction R00549. No gene is listed for this step.
9) FMN => FAD. ATP + FMN <=> Diphosphate + FAD (R00161, EC 2.7.7.2). Catalysed by FAD synthetase: tagD (AArcCO_0959).

[Further reactions]
  GTP => 2-Amino-5-formylamino-6-(5-phospho-D-ribosylamino)pyrimidin-4(3H)-one. GTP + 3 H2O <=> 2-Amino-5-formylamino-6-(5-phospho-D-ribosylamino)pyrimidin-4(3H)-one + 2 Orthophosphate (R07306, EC 3.5.4.29). Catalysed by GTP cyclohydrolase IIa: gch31 (AArcCO_1000).
  Riboflavin => FMN. CTP + Riboflavin <=> CDP + FMN (R08574, EC 2.7.1.161). Catalysed by riboflavin kinase, archaea type: AArcCO_0122.
  Dimethylallyl phosphate + Reduced FMN => Prenylated FMNH2. Dimethylallyl phosphate + Reduced FMN <=> Prenylated FMNH2 + Orthophosphate (R11225, EC 2.5.1.129). Catalysed by flavin prenyltransferase: ubiX (AArcCO_0147).
  Dimethylallyl diphosphate => Dimethylallyl phosphate. Dimethylallyl diphosphate + H2O <=> Dimethylallyl phosphate + Orthophosphate (R12896, EC 3.6.1.-). Catalysed by ADP-ribose diphosphatase: AArcCO_0792, AArcCO_1760.

This pathway is Riboflavin metabolism - Halalkaliarchaeum sp. AArc-CO.
KEGG pathway haaa00740
Class: Metabolism > Metabolism of cofactors and vitamins
